superpathway of branched chain amino acid biosynthesis

Organism: Oryza punctata
Source: OpunctataCyc enzyme list, placed on PMN pathways by enzyme name (computationally predicted pathway/genome database)

Identifier: BRANCHED-CHAIN-AA-SYN-PWY
Synonyms: superpathway of L-leucine, L-valine, and L-isoleucine biosynthesis
Pathway class: Proteinogenic Amino Acid Biosynthesis
Sub-pathways: L-valine biosynthesis; L-isoleucine biosynthesis I (from threonine); L-leucine biosynthesis
Linked pathways: L-threonine -> L-threonine biosynthesis
Evidence in the reference record: computational

Steps:
[L-valine biosynthesis]
1. H+ + 2 pyruvate => (S)-2-acetolactate + CO2 (EC 2.2.1.6; ACETOLACTSYN-RXN)
   enzyme: acetolactate synthase, encoded by OPUNC02G15980, OPUNC02G21480, OPUNC11G08250, OPUNC04G08630, OPUNC04G08780
2. (S)-2-acetolactate + NADPH + H+ => (2R)-2,3-dihydroxy-3-methylbutanoate + NADP+ (EC 1.1.1.86; ACETOLACTREDUCTOISOM-RXN)
   enzyme: (2R)-2,3-dihydroxy-3-methylbutanoate:NADP+ oxidoreductase (isomerizing), encoded by OPUNC05G24160, OPUNC01G24830
3. (2R)-2,3-dihydroxy-3-methylbutanoate => 3-methyl-2-oxobutanoate + H2O (EC 4.2.1.9; DIHYDROXYISOVALDEHYDRAT-RXN)
   enzyme: 2,3-dihydroxy-isovalerate dehydratase, encoded by OPUNC08G21560
4. L-glutamate + 3-methyl-2-oxobutanoate <=> L-valine + 2-oxoglutarate (EC 2.6.1.42; BRANCHED-CHAINAMINOTRANSFERVAL-RXN)
   no enzyme is linked to this step in the database
[L-leucine biosynthesis]
5. acetyl-CoA + 3-methyl-2-oxobutanoate + H2O => (2S)-2-isopropylmalate + coenzyme A + H+ (EC 2.3.3.13; 2-ISOPROPYLMALATESYN-RXN)
   enzyme: 2-isopropylmalate synthase, encoded by OPUNC11G02400, OPUNC12G02350
6. (2S)-2-isopropylmalate <=> 2-isopropylmaleate + H2O (EC 4.2.1.33; 3-ISOPROPYLMALISOM-RXN)
   enzyme: (2S)-2-isopropylmalate hydro-lyase (2-isopropylmaleate-forming), encoded by OPUNC02G01420, OPUNC02G24100
7. 2-isopropylmaleate + H2O <=> (2R,3S)-3-isopropylmalate (EC 4.2.1.33; RXN-8991)
   enzyme: 3-isopropylmalate dehydratase, encoded by OPUNC02G01420, OPUNC02G24100
8. (2R,3S)-3-isopropylmalate + NAD+ => (2S)-2-isopropyl-3-oxosuccinate + NADH + H+ (EC 1.1.1.85; 3-ISOPROPYLMALDEHYDROG-RXN)
   enzyme: 3-isopropylmalate dehydrogenase, encoded by OPUNC03G25590
9. H+ + (2S)-2-isopropyl-3-oxosuccinate => 4-methyl-2-oxopentanoate + CO2 (RXN-7800; spontaneous)
10. L-glutamate + 4-methyl-2-oxopentanoate <=> L-leucine + 2-oxoglutarate (EC 2.6.1.6, 2.6.1.42; BRANCHED-CHAINAMINOTRANSFERLEU-RXN)
   enzyme: leucine transaminase, encoded by OPUNC02G09640, OPUNC10G16040, OPUNC03G00370, OPUNC03G09030, OPUNC03G17240, OPUNC04G19140
[L-isoleucine biosynthesis I (from threonine)]
11. L-threonine => (Z)-2-aminobutenoate + H2O (RXN-15122)
   enzyme: threonine deaminase, encoded by OPUNC03G28980
12. (Z)-2-aminobutenoate => 2-iminobutanoate (RXN-15121; spontaneous)
13. 2-iminobutanoate + H2O => 2-oxobutanoate + ammonium (EC 3.5.99.10; RXN-15123; spontaneous)
   follows step 11
14. H+ + pyruvate + 2-oxobutanoate => (S)-2-aceto-2-hydroxybutanoate + CO2 (EC 2.2.1.6; ACETOOHBUTSYN-RXN)
   no enzyme is linked to this step in the database
   follows step 11
15. H+ + (S)-2-aceto-2-hydroxybutanoate + NADPH => (R)-2,3-dihydroxy-3-methylpentanoate + NADP+ (EC 1.1.1.86; ACETOOHBUTREDUCTOISOM-RXN)
   no enzyme is linked to this step in the database
16. (R)-2,3-dihydroxy-3-methylpentanoate => (3S)-3-methyl-2-oxopentanoate + H2O (EC 4.2.1.9; DIHYDROXYMETVALDEHYDRAT-RXN)
   no enzyme is linked to this step in the database
17. L-glutamate + (3S)-3-methyl-2-oxopentanoate => L-isoleucine + 2-oxoglutarate (EC 2.6.1.42; BRANCHED-CHAINAMINOTRANSFERILEU-RXN)
   no enzyme is linked to this step in the database

Genes (20): OPUNC02G15980, OPUNC02G21480, OPUNC11G08250, OPUNC04G08630, OPUNC04G08780, OPUNC05G24160, OPUNC01G24830, OPUNC08G21560, OPUNC11G02400, OPUNC12G02350, OPUNC02G01420, OPUNC02G24100, OPUNC03G25590, OPUNC02G09640, OPUNC10G16040, OPUNC03G00370, OPUNC03G09030, OPUNC03G17240, OPUNC04G19140, OPUNC03G28980
